A KEGG organism pathway
Organism: Pectinophora gossypiella (pink bollworm) (Eukaryotes > Animals > Insects > Lepidoptera)
Genes are placed on KEGG's reference pathway by orthology. The organism may not use every step.

[Reaction sequence 1 (genes listed for only part of it)]
1. (6Z,9Z,12Z,15Z,18Z,21Z)-Tetracosahexaenoyl-CoA => (2E,6Z,9Z,12Z,15Z,18Z,21Z)-Tetracosaheptaenoyl-CoA. Reaction R07934. No gene is listed for this step.
2. (2E,6Z,9Z,12Z,15Z,18Z,21Z)-Tetracosaheptaenoyl-CoA => (3R,6Z,9Z,12Z,15Z,18Z,21Z)-3-Hydroxytetracosahexaenoyl-CoA. (3R,6Z,9Z,12Z,15Z,18Z,21Z)-3-Hydroxytetracosahexaenoyl-CoA <=> (2E,6Z,9Z,12Z,15Z,18Z,21Z)-Tetracosaheptaenoyl-CoA + H2O (R07935, EC 4.2.1.119). Catalysed by (3R)-3-hydroxyacyl-CoA dehydrogenase / 3a,7a,12a-trihydroxy-5b-cholest-24-enoyl-CoA hydratase / enoyl-CoA hydratase 2: Mfe2 (126374557).
3. (3R,6Z,9Z,12Z,15Z,18Z,21Z)-3-Hydroxytetracosahexaenoyl-CoA => (6Z,9Z,12Z,15Z,18Z,21Z)-3-Oxotetracosahexaenoyl-CoA. (3R,6Z,9Z,12Z,15Z,18Z,21Z)-3-Hydroxytetracosahexaenoyl-CoA + NAD+ <=> (6Z,9Z,12Z,15Z,18Z,21Z)-3-Oxotetracosahexaenoyl-CoA + NADH + H+ (R07936, EC 1.1.1.-). Catalysed by (3R)-3-hydroxyacyl-CoA dehydrogenase / 3a,7a,12a-trihydroxy-5b-cholest-24-enoyl-CoA hydratase / enoyl-CoA hydratase 2: Mfe2.
4. (6Z,9Z,12Z,15Z,18Z,21Z)-3-Oxotetracosahexaenoyl-CoA => (4Z,7Z,10Z,13Z,16Z,19Z)-Docosahexaenoyl-CoA. (4Z,7Z,10Z,13Z,16Z,19Z)-Docosahexaenoyl-CoA + Acetyl-CoA <=> CoA + (6Z,9Z,12Z,15Z,18Z,21Z)-3-Oxotetracosahexaenoyl-CoA (R07937, EC 2.3.1.176). Catalysed by sterol carrier protein 2: ScpX (126373978).
5. New starting compound: (6Z,9Z,12Z,15Z,18Z)-Tetracosapentaenoyl-CoA => (2E,6Z,9Z,12Z,15Z,18Z)-Tetracosahexaenoyl-CoA. Reaction R07950. No gene is listed for this step.
6. (2E,6Z,9Z,12Z,15Z,18Z)-Tetracosahexaenoyl-CoA => (3R,6Z,9Z,12Z,15Z,18Z)-3-Hydroxytetracosapentaenoyl-CoA. (3R,6Z,9Z,12Z,15Z,18Z)-3-Hydroxytetracosapentaenoyl-CoA <=> (2E,6Z,9Z,12Z,15Z,18Z)-Tetracosahexaenoyl-CoA + H2O (R07951, EC 4.2.1.119). Catalysed by (3R)-3-hydroxyacyl-CoA dehydrogenase / 3a,7a,12a-trihydroxy-5b-cholest-24-enoyl-CoA hydratase / enoyl-CoA hydratase 2: Mfe2.
7. (3R,6Z,9Z,12Z,15Z,18Z)-3-Hydroxytetracosapentaenoyl-CoA => (6Z,9Z,12Z,15Z,18Z)-3-Oxotetracosapentaenoyl-CoA. (3R,6Z,9Z,12Z,15Z,18Z)-3-Hydroxytetracosapentaenoyl-CoA + NAD+ <=> (6Z,9Z,12Z,15Z,18Z)-3-Oxotetracosapentaenoyl-CoA + NADH + H+ (R07952, EC 1.1.1.-). Catalysed by (3R)-3-hydroxyacyl-CoA dehydrogenase / 3a,7a,12a-trihydroxy-5b-cholest-24-enoyl-CoA hydratase / enoyl-CoA hydratase 2: Mfe2.
8. (6Z,9Z,12Z,15Z,18Z)-3-Oxotetracosapentaenoyl-CoA => (4Z,7Z,10Z,13Z,16Z)-Docosapentaenoyl-CoA. (4Z,7Z,10Z,13Z,16Z)-Docosapentaenoyl-CoA + Acetyl-CoA <=> CoA + (6Z,9Z,12Z,15Z,18Z)-3-Oxotetracosapentaenoyl-CoA (R07953, EC 2.3.1.176). Catalysed by sterol carrier protein 2: ScpX.

[Further reactions]
- Palmitoyl-CoA => 3-Oxostearoyl-CoA + CO2 + CoA. Malonyl-CoA + Palmitoyl-CoA <=> 3-Oxostearoyl-CoA + CoA + CO2 (R07758, EC 2.3.1.199). Catalysed by elongation of very long chain fatty acids protein 6: Baldspot (126367077).
- 3-Oxostearoyl-CoA + NADPH + H+ => NADP+ + 3-Hydroxyoctadecanoyl-CoA. 3-Oxostearoyl-CoA + NADPH + H+ <=> 3-Hydroxyoctadecanoyl-CoA + NADP+ (R07759, EC 1.1.1.330). Catalysed by 17beta-estradiol 17-dehydrogenase / very-long-chain 3-oxoacyl-CoA reductase: spidey (126376280).
- 3-Hydroxyoctadecanoyl-CoA => (2E)-Octadecenoyl-CoA. 3-Hydroxyoctadecanoyl-CoA <=> (2E)-Octadecenoyl-CoA + H2O (R07760, EC 4.2.1.134). Catalysed by very-long-chain (3R)-3-hydroxyacyl-CoA dehydratase: Hacd2 (126370582), Hacd1 (126382253).
- NADPH + H+ + (2E)-Octadecenoyl-CoA => Stearoyl-CoA. (2E)-Octadecenoyl-CoA + NADPH + H+ <=> Stearoyl-CoA + NADP+ (R07761, EC 1.3.1.93). Catalysed by very-long-chain enoyl-CoA reductase: Sc2 (126376464).
- Stearoyl-CoA => Oleoyl-CoA. Stearoyl-CoA + 2 Ferrocytochrome b5 + Oxygen + 2 H+ <=> Oleoyl-CoA + 2 Ferricytochrome b5 + 2 H2O (R02222, EC 1.14.19.1). Catalysed by stearoyl-CoA desaturase (Delta-9 desaturase): DESAT4 (126368059), 126368571, 126368573, 126368574, 126368579, 126368581, BmorPDSN (126368582), 126368583, 126368585, 126368602, 126370086, 126370088, 126370985, 126371753, 126371974.
- Palmitoyl-CoA => Palmitoleoyl-CoA. Palmitoyl-CoA + 2 Ferrocytochrome b5 + Oxygen + 2 H+ <=> Palmitoleoyl-CoA + 2 Ferricytochrome b5 + 2 H2O (R12173, EC 1.14.19.1). Catalysed by stearoyl-CoA desaturase (Delta-9 desaturase): DESAT4, 126368571, 126368573, 126368574, 126368579, 126368581, BmorPDSN, 126368583, 126368585, 126368602, 126370086, 126370088, 126370985, 126371753, 126371974.

[Other genes on the map]
- 126366321: elongation of very long chain fatty acids protein 4-like [K10249; EC 2.3.1.199]
- 126366642: elongation of very long chain fatty acids protein AAEL008004-like [K10250; EC 2.3.1.199]
- sit (126366643): elongation of very long chain fatty acids protein AAEL008004-like [K10250; EC 2.3.1.199]
- 126367176: elongation of very long chain fatty acids protein AAEL008004-like isoform X1 [K10250; EC 2.3.1.199]
- 126367177: elongation of very long chain fatty acids protein AAEL008004-like [K10250; EC 2.3.1.199]
- Elovl7 (126367179): elongation of very long chain fatty acids protein-like [K10250; EC 2.3.1.199]
- Acox3 (126367768): peroxisomal acyl-coenzyme
- 126367769: peroxisomal acyl-coenzyme
- 126371928: probable peroxisomal acyl-coenzyme
- 126371951: probable peroxisomal acyl-coenzyme
- 126371998: probable peroxisomal acyl-coenzyme
- 126372005: probable peroxisomal acyl-coenzyme
- 126372077: probable peroxisomal acyl-coenzyme

The pathway described above: Biosynthesis of unsaturated fatty acids - Pectinophora gossypiella (pink bollworm)
KEGG pathway pgw01040
Class: Metabolism > Lipid metabolism

[Modules complete in this genome]
- Fatty acid elongation in endoplasmic reticulum (M00415)
